Target: Ptp4a3
Organism: Mus musculus (translated from human by orthology)
Identifier: Q9D658
Protein name: Protein tyrosine phosphatase type IVA 3

Regulation collected from pathway and interaction resources:
Src (Proto-oncogene tyrosine-protein kinase Src) inhibits Ptp4a3 [REACH, RLIMS-P, SIGNOR, Sparser; PMID 23691193, 32456226]
Snai1 (Zinc finger protein SNAI1) induces transcription of Ptp4a3 [ExTRI, NTNU.Curated; PMID 17545014, 21811102]
Mef2c induces transcription of Ptp4a3 [ExTRI, NTNU.Curated, Pavlidis2021; PMID 22073279]
Pgr (Progesterone receptor) represses transcription of Ptp4a3 [ExTRI, NTNU.Curated; PMID 8397827]
Phosphorylation at Tyr53 by Src [REACH, RLIMS-P, SIGNOR, Sparser; PMID 23691193, 32456226]
Binding partners, no direction known: Cnnm3 [HINT, SPIKE; PMID 17353931, 28246390, 17145710]; Fnta [HPRD, SPIKE; PMID 10747914, 17145710]; Fntb [HPRD, SPIKE; PMID 10747914, 17145710]; Myo1c [HINT, SPIKE; PMID 17353931, 33961781, 17145710]